L-cysteine biosynthesis in Anaerocolumna sedimenticola

Class: Amino-acid biosynthesis. Proteins placed by automatic annotation (unreviewed entries).

Sub-pathway: L-cysteine from L-serine
Step 1 of 2: serine O-acetyltransferase (EC 2.3.1.30). Genes: cysE (Ana3638_09650, A0A6P1TIP1)
  L-serine + acetyl-CoA = O-acetyl-L-serine + CoA [RHEA:24560]
Step 2 of 2: cysteine synthase (EC 2.5.1.47). Genes: cysK (Ana3638_04095, A0A6P1TJ39)
  O-acetyl-L-serine + hydrogen sulfide = L-cysteine + acetate [RHEA:14829]
